Organism: Trifolium pratense
Source: MapMan bin assignment (PLAZA 5.0)

Electron supply (8):
TPR.G33725, TPR.G5583, TPR.G37984, TPR.G7839, TPR.G33628, TPR.G23724, TPR.G4703, TPR.G35748

Delta-9 stearoyl-ACP desaturase (8):
TPR.G18762 TPR.G18773 TPR.G20907 TPR.G23534 TPR.G24757 TPR.G33046 TPR.G33302 TPR.G7265

Delta-12/delta-15 desaturase (10):
TPR.G27750, TPR.G39820, TPR.G8422, TPR.G13349, TPR.G34576, TPR.G15185, TPR.G18223, TPR.G8419, TPR.G2426, TPR.G39260

Trans-delta-3-hexadecenoic phosphatidylglycerol desaturase (1):
TPR.G16574

Delta-7/delta-9 desaturase (1):
TPR.G38607

MapMan bin: Lipid metabolism > fatty acid biosynthesis > fatty acid desaturation
Identifier: 5.1.7
Parent bin: Lipid metabolism > fatty acid biosynthesis
Child terms with annotated genes: Lipid metabolism > fatty acid biosynthesis > fatty acid desaturation > electron supply (8); Lipid metabolism > fatty acid biosynthesis > fatty acid desaturation > delta-9 stearoyl-ACP desaturase (8); Lipid metabolism > fatty acid biosynthesis > fatty acid desaturation > delta-12/delta-15 fatty acid desaturase (FAD2/3/6-8) (10); Lipid metabolism > fatty acid biosynthesis > fatty acid desaturation > trans-delta-3-hexadecenoic acid phosphatidylglycerol desaturase (FAD4) (1); Lipid metabolism > fatty acid biosynthesis > fatty acid desaturation > delta-7/delta-9 fatty acid desaturase (FAD5/ADS) (1)
